Organism: Magnolia biondii
Source: MapMan bin assignment (PLAZA 5.0)

Genes assigned to this bin (1):
- MBI04_g22013_MAGBIO

MapMan bin: RNA processing > organelle machinery > pre-mRNA splicing > mitochondrial RNA splicing > group-II intron splicing > splicing factor (MISF68)
Identifier: 16.11.4.2.1.11
Parent bin: RNA processing > organelle machinery > pre-mRNA splicing > mitochondrial RNA splicing > group-II intron splicing
